Organism: Zoysia japonica ssp. nagirizaki
Source: MapMan bin assignment (PLAZA 5.0)

Genes assigned to this bin (2):
- Zjn_sc00007.1.g06420.1.es.mkhc
- Zjn_sc00086.1.g01770.1.am.mkhc

MapMan bin: Vesicle trafficking > post-Golgi trafficking > coat protein recruiting > ARF-GTPase activation > class III ARF-GAP protein
Identifier: 22.3.2.3.3
Parent bin: Vesicle trafficking > post-Golgi trafficking > coat protein recruiting > ARF-GTPase activation
